UDP-α-D-galactofuranose biosynthesis

Organism: Bifidobacterium breve 689b
Source: Bifidobacterium_breve_689b_PGDB PathoLogic 1.0 (computationally predicted pathway/genome database)

Identifier: PWY-7622
Synonyms: UDP-galactofuranose biosynthesis
Pathway class: UDP-sugar Biosynthesis
Sub-pathways: UDP-α-D-galactose biosynthesis
Evidence: computational

Reactions in order:
[UDP-α-D-galactose biosynthesis]
1. UDP-α-D-glucose <=> UDP-α-D-galactose (EC 5.1.3.2; UDPGLUCEPIM-RXN)
   enzyme: UDP-glucose 4-epimerase, encoded by lnpD (KFKCNJGC_01643)
2. UDP-α-D-galactose => UDP-α-D-galactofuranose (EC 5.4.99.9; GALPMUT-RXN)
   enzyme: UDP-galactopyranose mutase, encoded by glf (KFKCNJGC_01858)

Genes (2): lnpD, glf
